A KEGG organism pathway
Organism: Arvicola amphibius (Eurasian water vole) (Eukaryotes > Animals > Mammals > Rodents)
Derived from the reference map by orthology, which does not show that the pathway is active here.

## Interactions and regulation (reference wiring, genes placed by orthology)
  Key: -> activation, -| inhibition, => induced expression, =| repressed expression, --- binding, -+- dissociation, ..> indirect effect, -/- lost interaction, ... state change.
  Sec13/Sec31a/Sec31b --- Sec23b group (Sec23b, Sec23a, Sec24c, Sec24d, Sec24b, Sec24a); Sar1b/Sar1a
  Preb -> Sar1b/Sar1a
  Ero1a/Ero1b -> P4hb group (P4hb, Pdia4, Pdia6, Erp29, Txndc5)
  Bcap31/119826678 [BCAP31] --- the complex of Ssr1/Ssr2/Ssr4 + Sec61a1 group (Sec61a1, Sec61a2, Sec61b, 119801351 [SEC61G], 119802313 [SEC61G], 119809009 [SEC61G], 119816761 [SEC61G])
  Svip -| Ubxn1 group (Ubxn1, Ubxn4, Ubxn6, Ubxn8, Nsfl1c); Nploc4
  Svip --- Vcp
  Ubxn1 group --- Vcp
  Nploc4 --- Vcp; Ufd1
  Eif2ak3 phosphorylates Eif2s1
  Eif2ak3 -> Nfe2l2
  Eif2s1 -> Atf4
  Atf4 -> Ddit3; Ppp1r15a
  Ppp1r15a -| Eif2s1 (dephosphorylation)
  Ddit3 -| Bcl2
  Nfe2l2 -> Ddit3
  Wfs1 -| Atf6/Atf6b
  Atf6/Atf6b -> Ddit3
  Ern1 -> Traf2; Xbp1
  Traf2 -> Map3k5
  Map3k5 -> Map2k7
  Map2k7 -> Mapk9/Mapk10/Mapk8
  Xbp1 -> Ddit3
  Bcl2 -| Bax/Bak1
  Bax/Bak1 -> Capn1/Capn2

## Genes
  Mogs (119807161): mannosyl-oligosaccharide glucosidase [K01228; EC 3.2.1.106]
  Man1a2 (119800852): mannosyl-oligosaccharide alpha-1,2-mannosidase [K01230; EC 3.2.1.113]
  Man1c1 (119817915): mannosyl-oligosaccharide alpha-1,2-mannosidase [K01230; EC 3.2.1.113]
  Man1a1 (119820328): mannosyl-oligosaccharide alpha-1,2-mannosidase [K01230; EC 3.2.1.113]
  Capn1 (119827467): calpain-1 catalytic subunit [K01367; EC 3.4.22.52]
  Ngly1 (119799565): peptide-N4-(N-acetyl-beta-glucosaminyl)asparagine amidase [K01456; EC 3.5.1.52]
  Bax (119802627): apoptosis regulator BAX isoform X1 [K02159]
  Bcl2 (119827718): apoptosis regulator Bcl-2 [K02161]
  Skp1 (119812769): S-phase kinase-associated protein 1 isoform X1 [K03094]
  119820564: S-phase kinase-associated protein 1 [K03094]
  Traf2 (119818726): TNF receptor-associated factor 2 isoform X1 [K03173; EC 2.3.2.27]
  Eif2s1 (119818610): eukaryotic translation initiation factor 2 subunit 1 [K03237]
  119808171: heat shock cognate 71 kDa protein-like [K03283]
  Hspa8 (119809148): heat shock cognate 71 kDa protein [K03283]
  119816023: heat shock cognate 71 kDa protein-like [K03283]
  119822472: heat shock 70 kDa protein 1A [K03283]
  119822473: heat shock 70 kDa protein 1-like [K03283]
  119822478: heat shock 70 kDa protein 1A [K03283]
  119822758: heat shock cognate 71 kDa protein-like [K03283]
  119826334: heat shock cognate 71 kDa protein-like [K03283]
  Hspa6 (119827066): LOW QUALITY PROTEIN: heat shock 70 kDa protein 6 [K03283]
  Cul1 (119806685): cullin-1 [K03347]
  Capn2 (119799550): calpain-2 catalytic subunit [K03853; EC 3.4.22.53]
  Rbx1 (119823435): E3 ubiquitin-protein ligase RBX1 [K03868; EC 2.3.2.32]
  119804726: heat shock protein HSP 90-alpha-like [K04079]
  Hsp90aa1 (119819465): heat shock protein HSP 90-alpha [K04079]
  Hsp90ab1 (119823256): heat shock protein HSP 90-beta [K04079]
  119826175: heat shock protein HSP 90-beta-like [K04079]
  Atf4 (119822546): cyclic AMP-dependent transcription factor ATF-4 [K04374]
  Map3k5 (119820587): mitogen-activated protein kinase kinase kinase 5 [K04426; EC 2.7.11.25]
  Map2k7 (119824883): dual specificity mitogen-activated protein kinase kinase 7 isoform X1 [K04431; EC 2.7.12.2]
  Mapk9 (119811270): LOW QUALITY PROTEIN: mitogen-activated protein kinase 9 [K04440; EC 2.7.11.24]
  Mapk10 (119813574): mitogen-activated protein kinase 10 [K04440; EC 2.7.11.24]
  Mapk8 (119827427): mitogen-activated protein kinase 8 isoform X1 [K04440; EC 2.7.11.24]
  Ddit3 (119803285): DNA damage-inducible transcript 3 protein [K04452]
  Ubqln4 (119801043): ubiquilin [K04523]
  Ubqln3 (119801800): ubiquilin [K04523]
  Ubqln2 (119804730): ubiquilin [K04523]
  Ubqln1 (119817438): ubiquilin [K04523]
  Ube2j2 (119817566): ubiquitin-conjugating enzyme E2 J2 [K04554; EC 2.3.2.23]
  Ube2g2 (119822433): ubiquitin-conjugating enzyme E2 G2 isoform X1 [K04555; EC 2.3.2.23]
  Prkn (119820894): E3 ubiquitin-protein ligase parkin isoform X1 [K04556; EC 2.3.2.31]
  Ssr4 (119804993): translocon-associated protein subunit delta [K04571]
  Ganab (119815997): mannosyl-oligosaccharide alpha-1,3-glucosidase [K05546; EC 3.2.1.207]
  Nfe2l2 (119818805): nuclear factor erythroid 2-related factor 2 [K05638]
  Ube2d3 (119800615): ubiquitin-conjugating enzyme E2 D3 [K06689; EC 2.3.2.23]
  119805129: ubiquitin-conjugating enzyme E2 D2-like [K06689; EC 2.3.2.23]
  119805473: ubiquitin-conjugating enzyme E2 2-like [K06689; EC 2.3.2.23]
  Ube2d4 (119814116): ubiquitin-conjugating enzyme E2 D4 isoform X1 [K06689; EC 2.3.2.23]
  Ube2d2 (119814302): ubiquitin-conjugating enzyme E2 D2 [K06689; EC 2.3.2.23]
  119820685: ubiquitin-conjugating enzyme E2 D2B [K06689; EC 2.3.2.23]
  Ube2d1 (119823557): ubiquitin-conjugating enzyme E2 D1 [K06689; EC 2.3.2.23]
  Stt3b (119809071): LOW QUALITY PROTEIN: dolichyl-diphosphooligosaccharide--protein glycosyltransferase subunit STT3B [K07151; EC 2.4.99.18]
  Stt3a (119809567): dolichyl-diphosphooligosaccharide--protein glycosyltransferase subunit STT3A [K07151; EC 2.4.99.18]
  119801351: protein transport protein Sec61 subunit gamma-like [K07342]
  119802313: protein transport protein Sec61 subunit gamma-like [K07342]
  119809009: protein transport protein Sec61 subunit gamma-like [K07342]
  119816761: protein transport protein Sec61 subunit gamma [K07342]
  Mbtps2 (119804851): membrane-bound transcription factor site-2 protease isoform X1 [K07765; EC 3.4.24.85]
  Sar1b (119811020): GTP-binding protein SAR1 [K07953; EC 3.6.5.-]
  Sar1a (119823235): GTP-binding protein SAR1 [K07953; EC 3.6.5.-]
  Canx (119811075): calnexin [K08054]
  Pdia3 (119814118): protein disulfide-isomerase A3 [K08056; EC 5.3.4.1]
  Calr (119801871): calreticulin [K08057]
  119817818: calreticulin [K08057]
  Prkcsh (119810105): protein kinase C substrate 80K-H [K08288]
  Mbtps1 (119801776): membrane-bound transcription factor site-1 protease isoform X1 [K08653; EC 3.4.21.112]
  Ern1 (119812025): serine/threonine-protein kinase/endoribonuclease IRE1 [K08852; EC 2.7.11.1, 3.1.26.-]
  Eif2ak3 (119808167): eukaryotic translation initiation factor 2-alpha kinase 3 [K08860; EC 2.7.11.1]
  Xbp1 (119811524): LOW QUALITY PROTEIN: X-box-binding protein 1 [K09027]
  Atf6b (119822471): cyclic AMP-dependent transcription factor ATF-6 beta isoform X1 [K09049]
  Atf6 (119827727): cyclic AMP-dependent transcription factor ATF-6 alpha [K09054]
  Sec61b (119826307): protein transport protein SEC61 subunit beta [K09481]
  Hsph1 (119824817): heat shock protein 110kDa [K09485]
  Hspa4l (119826196): heat shock protein 110kDa [K09485]
  Hyou1 (119810231): hypoxia up-regulated 1 [K09486]
  Hsp90b1 (119803322): LOW QUALITY PROTEIN: endoplasmin [K09487]
  Hspa5 (119818639): endoplasmic reticulum chaperone BiP [K09490; EC 5.6.1.10]
  Dnaja1 (119825928): DnaJ homolog subfamily A member 1 [K09502]
  119827669: DnaJ homolog subfamily A member 1 [K09502]
  Dnaja2 (119801910): DnaJ homolog subfamily A member 2 [K09503]
  Dnajb1 (119801936): dnaJ homolog subfamily B member 1 isoform X1 [K09507]
  Dnajb2 (119821461): DnaJ homolog subfamily B member 2 [K09508]
  Dnajb11 (119824890): DnaJ homolog subfamily B member 11 [K09517]
  Dnajb12 (119823239): DnaJ homolog subfamily B member 12 [K09518]
  Dnajc1 (119817833): DnaJ homolog subfamily C member 1 [K09521]
  Dnajc3 (119799950): dnaJ homolog subfamily C member 3 [K09523]
  Dnajc5g (119807323): DnaJ homolog subfamily C member 5 [K09525]
  Dnajc5 (119815863): DnaJ homolog subfamily C member 5 [K09525]
  Dnajc5b (119826819): DnaJ homolog subfamily C member 5 [K09525]
  Dnajc10 (119818830): DnaJ homolog subfamily C member 10 [K09530; EC 1.8.4.-]
  Sec63 (119820425): translocation protein SEC63 [K09540]
  Cryaa (119823370): crystallin, alpha A [K09541]
  Cryab (119810632): crystallin, alpha B [K09542]
  Bag1 (119826358): BCL2-associated athanogene 1 [K09555]
  Bag2 (119822413): BCL2-associated athanogene 2 [K09556]
  Stub1 (119812412): E3 ubiquitin-protein ligase CHIP [K09561; EC 2.3.2.27]
  Hspbp1 (119821626): hsp70-interacting protein [K09562]
  P4hb (119811367): protein disulfide-isomerase A1 [K09580; EC 5.3.4.1]
  Pdia4 (119806774): protein disulfide-isomerase A4 [K09582; EC 5.3.4.1]
  Pdia6 (119806854): protein disulfide-isomerase A6 [K09584; EC 5.3.4.1]
  Erp29 (119824592): endoplasmic reticulum protein 29 [K09586]
  Lman1 (119814310): lectin, mannose-binding 1 [K10080]
  Lman1l (119808958): lectin, mannose-binding 1-like [K10081]
  Lman2 (119816767): lectin, mannose-binding 2 [K10082]
  119817085: lectin, mannose-binding 2 [K10082]
  Edem1 (119806615): ER degradation enhancer, mannosidase alpha-like 1 [K10084]
  Edem2 (119814421): ER degradation enhancer, mannosidase alpha-like 2 [K10085]
  Edem3 (119827515): ER degradation enhancer, mannosidase alpha-like 3 [K10086]
  Os9 (119803547): protein OS-9 [K10088]
  Fbxo2 (119817750): F-box only protein 2 [K10099]
  119816380: F-box only protein 6-like [K10100]
  Ube2g1 (119811223): ubiquitin-conjugating enzyme E2 G1 [K10575; EC 2.3.2.23]
  Ube2j1 (119826232): ubiquitin-conjugating enzyme E2 J1 [K10578; EC 2.3.2.23]
  Ube4b (119816135): ubiquitin conjugation factor E4 B isoform X1 [K10597; EC 2.3.2.27]
  Syvn1 (119816812): E3 ubiquitin-protein ligase synoviolin [K10601; EC 2.3.2.27]
  Amfr (119801914): E3 ubiquitin-protein ligase AMFR [K10636; EC 2.3.2.36]
  Marchf6 (119810655): E3 ubiquitin-protein ligase MARCHF6 isoform X1 [K10661; EC 2.3.2.27]
  Rnf185 (119821444): E3 ubiquitin-protein ligase RNF185 isoform X1 [K10666; EC 2.3.2.27]
  Rnf5 (119822514): E3 ubiquitin-protein ligase RNF5 [K10666; EC 2.3.2.27]
  Rad23a (119801872): UV excision repair protein RAD23 [K10839]
  Rad23b (119826217): UV excision repair protein RAD23 [K10839]
  Ero1a (119799995): ERO1-like protein alpha [K10950; EC 1.8.4.-]
  Sec61a1 (119806891): protein transport protein SEC61 subunit alpha [K10956]
  Sec61a2 (119816500): protein transport protein SEC61 subunit alpha [K10956]
  Ero1b (119816813): ERO1-like protein beta [K10976; EC 1.8.4.-]
  Derl1 (119822534): derlin-1 [K11519]
  Uggt2 (119800065): UDP-glucose:glycoprotein glucosyltransferase 2 [K11718; EC 2.4.1.-]
  Uggt1 (119822582): UDP-glucose:glycoprotein glucosyltransferase 1 isoform X1 [K11718; EC 2.4.1.-]
  Atxn3 (119818629): ataxin-3 isoform X1 [K11863; EC 3.4.22.-]
  119826260: translocation protein SEC62 [K12275]
  Rpn1 (119807141): dolichyl-diphosphooligosaccharide---protein glycosyltransferase subunit 1 (ribophorin I) [K12666]
  Rpn2 (119814244): dolichyl-diphosphooligosaccharide---protein glycosyltransferase subunit 2 (ribophorin II) [K12667]
  Dad1 (119800381): dolichyl-diphosphooligosaccharide---protein glycosyltransferase subunit DAD1/OST2 [K12668]
  Ddost (119816505): dolichyl-diphosphooligosaccharide---protein glycosyltransferase subunit DDOST/WBP1 [K12670]
  Ssr1 (119816199): translocon-associated protein subunit alpha [K13249]
  Ssr2 (119800884): translocon-associated protein subunit beta [K13250]
  Vcp (119826416): transitional endoplasmic reticulum ATPase [K13525]
  Yod1 (119827296): ubiquitin thioesterase OTU1 [K13719; EC 3.1.2.-]
  Txndc5 (119816324): thioredoxin domain-containing protein 5 [K13984; EC 5.3.4.1]
  Derl2 (119811691): Derlin-2/3 [K13989]
  Derl3 (119823140): Derlin-2/3 [K13989]
  Ckap4 (119803507): cytoskeleton-associated protein 4 [K13999]
  Rrbp1 (119814655): ribosome-binding protein 1 [K14000]
  Sil1 (119815578): nucleotide exchange factor SIL1 [K14001]
  Preb (119806731): prolactin regulatory element-binding protein [K14003]
  Sec13 (119807810): protein transport protein SEC13 [K14004]
  Sec31a (119800442): protein transport protein SEC31 [K14005]
  Sec31b (119811696): protein transport protein SEC31 [K14005]
  Sec23b (119815885): protein transport protein SEC23 [K14006]
  Sec23a (119819112): protein transport protein SEC23 [K14006]
  Sec24c (119799929): protein transport protein SEC24 [K14007]
  Sec24d (119800785): protein transport protein SEC24 [K14007]
  Sec24b (119800804): protein transport protein SEC24 [K14007]
  Sec24a (119811019): protein transport protein SEC24 [K14007]
  Erlec1 (119805078): endoplasmic reticulum lectin 1 [K14008]
  Bcap31 (119804666): B-cell receptor-associated protein 31 [K14009]
  119826678: B-cell receptor-associated protein 31-like [K14009]
  Tram1l1 (119801118): translocating chain-associated membrane protein 1 [K14010]
  Tram1 (119826276): translocating chain-associated membrane protein 1 [K14010]
  Ubxn6 (119817213): UBX domain-containing protein 6 [K14011]
  Nsfl1c (119814620): UBX domain-containing protein 1 [K14012]
  Svip (119803048): small VCP/p97-interacting protein [K14014]
  Nploc4 (119811079): nuclear protein localization protein 4 [K14015]
  Ufd1 (119824925): ubiquitin fusion degradation protein 1 [K14016]
  Plaa (119816707): phospholipase A-2-activating protein [K14018]
  Ppp1r15a (119802746): protein phosphatase 1 regulatory subunit 15A [K14019]
  Wfs1 (119802260): wolfamin [K14020]
  Bak1 (119823918): bcl-2 homologous antagonist/killer [K14021]
  Selenos (119802801): selenoprotein S [K14025]
  Sel1l2 (119815481): SEL1 protein [K14026]
  Sel1l (119818596): SEL1 protein [K14026]
  Herpud1 (119802105): homocysteine-responsive endoplasmic reticulum-resident ubiquitin-like domain member 1 protein [K14027]
  Magt1 (119804734): dolichyl-diphosphooligosaccharide---protein glycosyltransferase subunit MAGT1/TUSC3 [K19478]
  Tusc3 (119812549): dolichyl-diphosphooligosaccharide---protein glycosyltransferase subunit MAGT1/TUSC3 [K19478]
  119813281: dolichyl-diphosphooligosaccharide---protein glycosyltransferase subunit MAGT1/TUSC3 [K19478]
  Man1b1 (119819214): endoplasmic reticulum Man9GlcNAc2 1,2-alpha-mannosidase [K23741; EC 3.2.1.209]
  Ubxn1 (119799994): UBX domain-containing protein 1/4 [K24348]
  Ubxn4 (119827383): UBX domain-containing protein 1/4 [K24348]
  Ubxn8 (119811276): UBX domain-containing protein 8 [K24351]
  Ostc (119800990): oligosaccharyltransferase complex subunit OSTC [K26501]
  Krtcap2 (119801002): dolichyl-diphosphooligosaccharide--protein glycosyltransferase subunit KCP2 [K28202]

Name of this pathway: Protein processing in endoplasmic reticulum - Arvicola amphibius (Eurasian water vole)
KEGG pathway aamp04141
Class: Genetic Information Processing > Folding, sorting and degradation

The endoplasmic reticulum (ER) is a subcellular organelle where proteins are folded with the help of lumenal chaperones. Newly synthesized peptides enter the ER via the sec61 pore and are glycosylated. Correctly folded proteins are packaged into transport vesicles that shuttle them to the Golgi complex. Misfolded proteins are retained within the ER lumen in complex with molecular chaperones. Proteins that are terminally misfolded bind to BiP and are directed toward degradation through the proteasome in a process called ER-associated degradation (ERAD). Accumulation of misfolded proteins in the ER causes ER stress and activates a signaling pathway called the unfolded protein response (UPR). In certain severe situations, however, the protective mechanisms activated by the UPR are not sufficient to restore normal ER function and cells die by apoptosis.
